A KEGG organism pathway
Organism: Thermocrinis ruber (Prokaryotes > Bacteria > Aquificota > Thermocrinis)
The steps and any description are KEGG's general ones. This genome's genes are matched to them by orthology.

[Reactions]
  2-Phosphoglycolate => Glycolate. 2-Phosphoglycolate + H2O <=> Glycolate + Orthophosphate (R01334, EC 3.1.3.18). Catalysed by phosphoglycolate phosphatase: THERU_00490.
  Glycolate + Oxygen <=> Glyoxylate + Hydrogen peroxide (R00475, EC 1.1.3.15). Catalysed by glycolate dehydrogenase FAD-linked subunit: THERU_03980; glycolate dehydrogenase iron-sulfur subunit: THERU_01750.
  Glycine => L-Serine. 5,10-Methylenetetrahydrofolate + Glycine + H2O <=> Tetrahydrofolate + L-Serine (R00945, EC 2.1.2.1). Catalysed by glycine hydroxymethyltransferase: glyA (THERU_02330).
  Glycine => Ammonia. Glycine + Tetrahydrofolate + NAD+ <=> 5,10-Methylenetetrahydrofolate + Ammonia + CO2 + NADH + H+ (R01221, EC 1.4.1.27). Catalysed by glycine cleavage system P protein (glycine dehydrogenase) subunit 1: THERU_02065; glycine cleavage system P protein (glycine dehydrogenase) subunit 2: THERU_07100; dihydrolipoyl dehydrogenase: THERU_00880; glycine cleavage system T protein (aminomethyltransferase): THERU_04560; glycine cleavage system H protein: THERU_00195, THERU_00210, THERU_02070, THERU_02605, THERU_07485.
  Citrate <=> cis-Aconitate. Citrate <=> cis-Aconitate + H2O (R01325, EC 4.2.1.3). Catalysed by aconitate hydratase: THERU_05280.
  cis-Aconitate <=> Isocitrate. Isocitrate <=> cis-Aconitate + H2O (R01900, EC 4.2.1.3). Catalysed by aconitate hydratase: THERU_05280.
  (S)-Malate <=> Oxaloacetate. (S)-Malate + NAD+ <=> Oxaloacetate + NADH + H+ (R00342, EC 1.1.1.37). Catalysed by malate dehydrogenase: THERU_05285.
  Formate <=> CO2. Formate + NAD+ <=> H+ + CO2 + NADH (R00519, EC 1.17.1.9). Catalysed by formate dehydrogenase major subunit: THERU_02630, THERU_02635; formate dehydrogenase iron-sulfur subunit: THERU_02625; formate dehydrogenase subunit gamma: THERU_02620.
  Glycolate => Glyoxylate. Glycolate + Acceptor <=> Glyoxylate + Reduced acceptor (R00476, EC 1.1.99.14). Catalysed by glycolate dehydrogenase FAD-linked subunit: THERU_03980; glycolate dehydrogenase iron-sulfur subunit: THERU_01750.
  L-Glutamate => L-Glutamine. ATP + L-Glutamate + Ammonia <=> ADP + Orthophosphate + L-Glutamine (R00253, EC 6.3.1.2). Catalysed by glutamine synthetase: THERU_07065.
  Acetate => Acetyl-CoA. ATP + Acetate + CoA <=> AMP + Diphosphate + Acetyl-CoA (R00235, EC 6.2.1.1). Catalysed by acetyl-CoA synthetase: THERU_06760.

The pathway described above: Glyoxylate and dicarboxylate metabolism - Thermocrinis ruber
KEGG pathway trd00630
Class: Metabolism > Carbohydrate metabolism

[Modules complete in this genome]
  Glycine cleavage system (M00621)
